MapMan bin: Nutrient uptake > phosphorus assimilation > phosphate homeostasis > E2 ubiquitin-conjugating protein (PHO2)
Species: Cucumis sativus L.
Database: MapMan bin assignment (PLAZA 5.0)
Identifier: 25.3.3.1
Parent bin: Nutrient uptake > phosphorus assimilation > phosphate homeostasis

Genes assigned to this bin (2):
- CsaV3_2G016190
- CsaV3_6G050140
